Isopentenyl diphosphate biosynthesis via DXP pathway in Vagococcus silagei

Class: Isoprenoid biosynthesis. Proteins placed by automatic annotation (unreviewed entries).

Sub-pathway: isopentenyl diphosphate from 1-deoxy-D-xylulose 5-phosphate
Step 3 of 6: 4-(cytidine 5'-diphospho)-2-C-methyl-D-erythritol kinase (EC 2.7.1.148). Genes: ispE (ESZ54_03250, A0A4S3B4M1)
  4-CDP-2-C-methyl-D-erythritol + ATP = 4-CDP-2-C-methyl-D-erythritol 2-phosphate + ADP + H(+) [RHEA:18437]
